A KEGG organism pathway
Organism: Sclerotinia sclerotiorum (Eukaryotes > Fungi > Ascomycetes > Leotiomycetes)
Derived from the reference map by orthology, which does not show that the pathway is active here.

Genes:
SS1G_12257: hypothetical protein [K14617]
SS1G_03324: hypothetical protein [K05665; EC 7.6.2.3]

Name of this pathway: Vitamin digestion and absorption - Sclerotinia sclerotiorum
KEGG pathway ssl04977
Class: Organismal Systems > Digestive system

Vitamins are a diverse and chemically unrelated group of organic substances that share a common feature of being essential for normal health and well-being. They catalyze numerous biochemical reactions. Because humans and other mammals cannot synthesize these compounds (except for some synthesis of niacin), they must obtain them from exogenous sources via intestinal absorption. Vitamins are classified based on their solubility in water or fat. Most of the water-soluble vitamins are transported across the small intestinal membrane by carrier-mediated mechanisms, but vitamin B12, cobalamin, is transported by a receptor-mediated mechanism. Intestinal absorption of fat-soluble vitamins requires all of the processes needed for fat absorption. After digestion, these vitamins and the products of pancreatic hydrolysis of triglycerides (TG) are emulsified by bile salts to form mixed micelles which are taken up by intestinal enterocytes and incorporated into chylomicrons (CM). CM are then secreted into the lymphatic system, and finally moves into the plasma.
